DTDP-L-rhamnose biosynthesis in Pseudomonas endophytica

Class: Carbohydrate biosynthesis. Proteins placed by automatic annotation (unreviewed entries).

Member: dTDP-4-dehydrorhamnose 3,5-epimerase (EC 5.1.3.13). Genes: AQS70_05520 (A0A0Q0XCK5)
  dTDP-4-dehydro-6-deoxy-alpha-D-glucose = dTDP-4-dehydro-beta-L-rhamnose [RHEA:16969]
Member: dTDP-4-dehydrorhamnose reductase (EC 1.1.1.133). Genes: AQS70_00990 (A0A0N8VSR6), AQS70_12575 (A0A0Q0XS91)
  dTDP-beta-L-rhamnose + NADP(+) = dTDP-4-dehydro-beta-L-rhamnose + NADPH + H(+) [RHEA:21796]
